Protein biosynthesis > translation initiation > mRNA loading > eIF-iso4F unwinding complex > component eIF-iso4E
Panicum hallii, MapMan bin assignment (PLAZA 5.0)

Identifier: 17.4.2.4.1
Parent bin: Protein biosynthesis > translation initiation > mRNA loading > eIF-iso4F unwinding complex

Genes assigned to this bin (1):
- Pahal.9G227700
